MapMan bin: Phytohormone action > abscisic acid > perception and signalling > receptor activities > plasma membrane-localized receptor (GTG)
Species: Oryza sativa Japonica Group
Database: MapMan bin assignment (MapMan store resource 541)
Identifier: 11.1.2.1.4
Parent bin: Phytohormone action > abscisic acid > perception and signalling > receptor activities

Genes assigned to this bin (1):
- LOC4336878 (GPCR-type G protein COLD1-like)
